7,8-dihydroneopterin triphosphate biosynthesis in Herbiconiux ginsengi

Class: Cofactor biosynthesis. Proteins placed by automatic annotation (unreviewed entries).

Sub-pathway: 7,8-dihydroneopterin triphosphate from GTP
Step 1 of 1: GTP cyclohydrolase I (EC 3.5.4.16). Genes: folE (SAMN05216554_0527, A0A1H3KFX4)
  GTP + H2O = 7,8-dihydroneopterin 3'-triphosphate + formate + H(+) [RHEA:17473]
